Pathway: Arginine and proline metabolism - Klebsiella huaxiensis
KEGG pathway klw00330
Organism: Klebsiella huaxiensis (Prokaryotes > Bacteria > Enterobacteria > Klebsiella)
Genes are placed on KEGG's reference pathway by orthology. The organism may not use every step.
Class: Metabolism > Amino acid metabolism

[GABA biosynthesis, prokaryotes, putrescine => GABA (module M00136, complete in this genome)]
(1) Putrescine => gamma-L-Glutamylputrescine. ATP + L-Glutamate + Putrescine <=> ADP + Orthophosphate + gamma-L-Glutamylputrescine (R07414, EC 6.3.1.11). Catalysed by gamma-glutamylputrescine synthase: DA718_17640.
(2) gamma-L-Glutamylputrescine => gamma-Glutamyl-gamma-aminobutyraldehyde. gamma-L-Glutamylputrescine + H2O + Oxygen <=> gamma-Glutamyl-gamma-aminobutyraldehyde + Ammonia + Hydrogen peroxide (R07415, EC 1.4.3.-). Catalysed by gamma-glutamylputrescine oxidase: DA718_17660.
(3) gamma-Glutamyl-gamma-aminobutyraldehyde => 4-(L-gamma-Glutamylamino)butanoate. gamma-Glutamyl-gamma-aminobutyraldehyde + NAD+ + H2O <=> 4-(L-gamma-Glutamylamino)butanoate + NADH + H+ (R07417, EC 1.2.1.99). Catalysed by 4-(gamma-glutamylamino)butanal dehydrogenase: puuC (DA718_17655). Alternatively: gamma-Glutamyl-gamma-aminobutyraldehyde + NADP+ + H2O <=> 4-(L-gamma-Glutamylamino)butanoate + NADPH + H+ (R07418, EC 1.2.1.99). Catalysed by 4-(gamma-glutamylamino)butanal dehydrogenase: puuC.
(4) 4-(L-gamma-Glutamylamino)butanoate => 4-Aminobutanoate. 4-(L-gamma-Glutamylamino)butanoate + H2O <=> 4-Aminobutanoate + L-Glutamate (R07419, EC 3.5.1.94). Catalysed by gamma-glutamyl-gamma-aminobutyrate hydrolase: DA718_17645.

[Arginine succinyltransferase pathway, arginine => glutamate (module M00879, complete in this genome)]
(1) L-Arginine => N2-Succinyl-L-arginine. Succinyl-CoA + L-Arginine <=> CoA + N2-Succinyl-L-arginine (R00832, EC 2.3.1.109). Catalysed by arginine N-succinyltransferase: DA718_16485.
(2) N2-Succinyl-L-arginine => N2-Succinyl-L-ornithine. N2-Succinyl-L-arginine + 2 H2O <=> N2-Succinyl-L-ornithine + CO2 + 2 Ammonia (R04189, EC 3.5.3.23). Catalysed by succinylarginine dihydrolase: astB (DA718_16475).
(3) N2-Succinyl-L-ornithine => N-Succinyl-L-glutamate 5-semialdehyde. N2-Succinyl-L-ornithine + 2-Oxoglutarate <=> N-Succinyl-L-glutamate 5-semialdehyde + L-Glutamate (R04217, EC 2.6.1.81). Catalysed by succinylornithine aminotransferase: DA718_16490.
(4) N-Succinyl-L-glutamate 5-semialdehyde => N-Succinyl-L-glutamate. N-Succinyl-L-glutamate 5-semialdehyde + NAD+ + H2O <=> N-Succinyl-L-glutamate + NADH + H+ (R05049, EC 1.2.1.71). Catalysed by succinylglutamic semialdehyde dehydrogenase: astD (DA718_16480).
(5) N-Succinyl-L-glutamate => L-Glutamate. N-Succinyl-L-glutamate + H2O <=> L-Glutamate + Succinate (R00411, EC 3.5.1.96). Catalysed by succinylglutamate desuccinylase: astE (DA718_16470).

[Polyamine biosynthesis, arginine => agmatine => putrescine => spermidine (module M00133, complete in this genome)]
(1) L-Arginine => Agmatine. L-Arginine <=> Agmatine + CO2 (R00566, EC 4.1.1.19). Catalysed by arginine decarboxylase: speA (DA718_04490).
(2) Agmatine => Putrescine. Agmatine + H2O <=> Putrescine + Urea (R01157, EC 3.5.3.11). Catalysed by agmatinase: speB (DA718_04500).
(3) New starting compound: S-Adenosyl-L-methionine => S-Adenosylmethioninamine. S-Adenosyl-L-methionine + H+ <=> S-Adenosylmethioninamine + CO2 (R00178, EC 4.1.1.50). Catalysed by S-adenosylmethionine decarboxylase: DA718_23600.
(4) S-Adenosylmethioninamine + Putrescine => Spermidine. S-Adenosylmethioninamine + Putrescine <=> 5'-Methylthioadenosine + Spermidine (R01920, EC 2.5.1.16). Catalysed by spermidine synthase: DA718_23595.

[Proline biosynthesis, glutamate => proline (module M00015, complete in this genome)]
(1) L-Glutamate => L-Glutamyl 5-phosphate. ATP + L-Glutamate <=> ADP + L-Glutamyl 5-phosphate (R00239, EC 2.7.2.11). Catalysed by glutamate 5-kinase: DA718_22820.
(2) L-Glutamyl 5-phosphate => L-Glutamate 5-semialdehyde. L-Glutamate 5-semialdehyde + Orthophosphate + NADP+ <=> L-Glutamyl 5-phosphate + NADPH + H+ (R03313, EC 1.2.1.41). Catalysed by glutamate-5-semialdehyde dehydrogenase: proA (DA718_22825).
(3) L-Glutamate 5-semialdehyde <=> (S)-1-Pyrroline-5-carboxylate. L-Glutamate 5-semialdehyde <=> (S)-1-Pyrroline-5-carboxylate + H2O (R03314). Non-enzymatic.
(4) (S)-1-Pyrroline-5-carboxylate <=> L-Proline. L-Proline + NADP+ <=> (S)-1-Pyrroline-5-carboxylate + NADPH + H+ (R01251, EC 1.5.1.2). Catalysed by pyrroline-5-carboxylate reductase: DA718_14915, DA718_22480.

[Polyamine biosynthesis, arginine => ornithine => putrescine (module M00134, complete in this genome)]
(1) L-Arginine => L-Ornithine. L-Arginine + H2O <=> L-Ornithine + Urea (R00551, EC 3.5.3.1). Catalysed by arginase: DA718_14200.
(2) L-Ornithine => Putrescine. L-Ornithine <=> Putrescine + CO2 (R00670, EC 4.1.1.17). Catalysed by ornithine decarboxylase: DA718_04350.

[Proline degradation, proline => glutamate (module M00970, complete in this genome)]
(1) L-Proline => (S)-1-Pyrroline-5-carboxylate. L-Proline + Quinone <=> (S)-1-Pyrroline-5-carboxylate + Hydroquinone (R01253, EC 1.5.5.2). Catalysed by RHH-type transcriptional regulator, proline utilization regulon repressor / proline dehydrogenase / delta 1-pyrroline-5-carboxylate dehydrogenase: putA (DA718_17540).
(2) (S)-1-Pyrroline-5-carboxylate <=> L-Glutamate 5-semialdehyde. L-Glutamate 5-semialdehyde <=> (S)-1-Pyrroline-5-carboxylate + H2O (R03314). Non-enzymatic.
(3) L-Glutamate 5-semialdehyde => L-Glutamate. L-Glutamate 5-semialdehyde + NADP+ + H2O <=> L-Glutamate + NADPH + H+ (R13148, EC 1.2.1.88). Catalysed by RHH-type transcriptional regulator, proline utilization regulon repressor / proline dehydrogenase / delta 1-pyrroline-5-carboxylate dehydrogenase: putA.

[Further reactions]
(S)-1-Pyrroline-5-carboxylate <=> L-Proline. L-Proline + NAD+ <=> (S)-1-Pyrroline-5-carboxylate + NADH + H+ (R01248, EC 1.5.1.2). Catalysed by pyrroline-5-carboxylate reductase: DA718_14915, DA718_22480.
4-Guanidinobutanamide => 4-Guanidinobutanoate. 4-Guanidinobutanamide + H2O <=> 4-Guanidinobutanoate + Ammonia (R03180, EC 3.5.1.4). Catalysed by amidase: DA718_20660.
4-Guanidinobutanoate <=> 4-Aminobutanoate. 4-Guanidinobutanoate + H2O <=> 4-Aminobutanoate + Urea (R01990, EC 3.5.3.7). Catalysed by guanidinobutyrase: speB (DA718_06780).
4-Aminobutyraldehyde => 4-Aminobutanoate. 4-Aminobutyraldehyde + NAD+ + H2O <=> 4-Aminobutanoate + NADH + H+ (R02549, EC 1.2.1.19). Catalysed by aminobutyraldehyde dehydrogenase: patD (DA718_15200).
Putrescine => N-Acetylputrescine. Acetyl-CoA + Putrescine <=> CoA + N-Acetylputrescine (R01154, EC 2.3.1.57). Catalysed by diamine N-acetyltransferase: speG (DA718_13540).
Putrescine => 4-Aminobutyraldehyde. Putrescine + 2-Oxoglutarate <=> 4-Aminobutyraldehyde + L-Glutamate (R01155, EC 2.6.1.82). Catalysed by putrescine aminotransferase: ygjG (DA718_03790).
Creatinine <=> Creatine. Creatinine + H2O <=> Creatine (R01884, EC 3.5.2.10). Catalysed by creatinine amidohydrolase: DA718_14580.
Creatinine => N-Methylhydantoin. Creatinine + H2O <=> N-Methylhydantoin + Ammonia (R02922, EC 3.5.4.21). Catalysed by cytosine/creatinine deaminase: codA (DA718_02350), codA (DA718_20285).
L-Glutamate 5-semialdehyde => L-Glutamate. L-Glutamate 5-semialdehyde + NAD+ + H2O <=> L-Glutamate + NADH + H+ (R00245, EC 1.2.1.88). Catalysed by RHH-type transcriptional regulator, proline utilization regulon repressor / proline dehydrogenase / delta 1-pyrroline-5-carboxylate dehydrogenase: putA.
(S)-1-Pyrroline-5-carboxylate => L-Glutamate. (S)-1-Pyrroline-5-carboxylate + NAD+ + 2 H2O <=> L-Glutamate + NADH + H+ (R00707, EC 1.2.1.88). Catalysed by RHH-type transcriptional regulator, proline utilization regulon repressor / proline dehydrogenase / delta 1-pyrroline-5-carboxylate dehydrogenase: putA.
L-1-Pyrroline-3-hydroxy-5-carboxylate => Hydroxyproline. Hydroxyproline + NAD+ <=> L-1-Pyrroline-3-hydroxy-5-carboxylate + NADH + H+ (R03291, EC 1.5.1.2). Catalysed by pyrroline-5-carboxylate reductase: DA718_14915, DA718_22480.
L-1-Pyrroline-3-hydroxy-5-carboxylate => Hydroxyproline. Hydroxyproline + NADP+ <=> L-1-Pyrroline-3-hydroxy-5-carboxylate + NADPH + H+ (R03293, EC 1.5.1.2). Catalysed by pyrroline-5-carboxylate reductase: DA718_14915, DA718_22480.
L-4-Hydroxyglutamate semialdehyde => L-erythro-4-Hydroxyglutamate. L-erythro-4-Hydroxyglutamate + NADH + H+ <=> L-4-Hydroxyglutamate semialdehyde + NAD+ + H2O (R05051, EC 1.2.1.88). Catalysed by RHH-type transcriptional regulator, proline utilization regulon repressor / proline dehydrogenase / delta 1-pyrroline-5-carboxylate dehydrogenase: putA.
L-erythro-4-Hydroxyglutamate => (4R)-4-Hydroxy-2-oxoglutarate. L-erythro-4-Hydroxyglutamate + 2-Oxoglutarate <=> (4R)-4-Hydroxy-2-oxoglutarate + L-Glutamate (R05052, EC 2.6.1.1). Catalysed by aspartate aminotransferase: DA718_09560; aspartate aminotransferase: DA718_18475.
L-1-Pyrroline-3-hydroxy-5-carboxylate => L-erythro-4-Hydroxyglutamate. L-1-Pyrroline-3-hydroxy-5-carboxylate + NAD+ + 2 H2O <=> L-erythro-4-Hydroxyglutamate + NADH + H+ (R04444, EC 1.2.1.88). Catalysed by RHH-type transcriptional regulator, proline utilization regulon repressor / proline dehydrogenase / delta 1-pyrroline-5-carboxylate dehydrogenase: putA.
L-1-Pyrroline-3-hydroxy-5-carboxylate => L-erythro-4-Hydroxyglutamate. L-1-Pyrroline-3-hydroxy-5-carboxylate + NADP+ + 2 H2O <=> L-erythro-4-Hydroxyglutamate + NADPH + H+ (R04445, EC 1.2.1.88). Catalysed by RHH-type transcriptional regulator, proline utilization regulon repressor / proline dehydrogenase / delta 1-pyrroline-5-carboxylate dehydrogenase: putA.
L-Proline <=> D-Proline (R01255, EC 5.1.1.4). Catalysed by proline racemase: DA718_25305.
Peptide => L-Proline. Peptide + H2O <=> L-Proline + Peptide (R00135, EC 3.4.11.5). Catalysed by proline iminopeptidase: DA718_09630.

[Modules complete in this genome]
Polyamine biosynthesis, arginine => ornithine => putrescine (M00134)
Polyamine biosynthesis, arginine => agmatine => putrescine => spermidine (M00133)
GABA biosynthesis, prokaryotes, putrescine => GABA (M00136)
Proline biosynthesis, glutamate => proline (M00015)
Arginine succinyltransferase pathway, arginine => glutamate (M00879)
Proline degradation, proline => glutamate (M00970)
